A KEGG organism pathway
Organism: Mycobacterium adipatum (Prokaryotes > Bacteria > Actinomycetota > Mycobacterium)
Projected from a reference pathway through KEGG orthologs, so not all of it need apply to this organism.
Only part of this genome's gene assignments is listed here.

Reaction sequence 1:
1. Phosphoenolpyruvate + CO2 => Oxaloacetate. Orthophosphate + Oxaloacetate <=> H2O + Phosphoenolpyruvate + CO2 (R00345, EC 4.1.1.31). Catalysed by phosphoenolpyruvate carboxylase: A7U43_17575.
2. Oxaloacetate => (S)-Malate. (S)-Malate + NAD+ <=> Oxaloacetate + NADH + H+ (R00342, EC 1.1.1.37). Catalysed by malate dehydrogenase: A7U43_15305.

Reaction sequence 2 (genes listed for only part of it):
1. CO2 + D-Ribulose 1,5-bisphosphate => 3-Phospho-D-glycerate. Reaction R00024.
2. 3-Phospho-D-glycerate => 3-Phospho-D-glyceroyl phosphate. ATP + 3-Phospho-D-glycerate <=> ADP + 3-Phospho-D-glyceroyl phosphate (R01512, EC 2.7.2.3). Catalysed by phosphoglycerate kinase: pgk (A7U43_17595).
3. 3-Phospho-D-glyceroyl phosphate => D-Glyceraldehyde 3-phosphate. D-Glyceraldehyde 3-phosphate + Orthophosphate + NAD+ <=> 3-Phospho-D-glyceroyl phosphate + NADH + H+ (R01061, EC 1.2.1.12). Catalysed by glyceraldehyde 3-phosphate dehydrogenase (phosphorylating): A7U43_17600.
4. D-Glyceraldehyde 3-phosphate <=> Glycerone phosphate (R01015, EC 5.3.1.1). Catalysed by triosephosphate isomerase (TIM): A7U43_17590.
5. D-Glyceraldehyde 3-phosphate + Glycerone phosphate => D-Fructose 1,6-bisphosphate. D-Fructose 1,6-bisphosphate <=> Glycerone phosphate + D-Glyceraldehyde 3-phosphate (R01068, EC 4.1.2.13). Catalysed by fructose-bisphosphate aldolase, class II: A7U43_03505, A7U43_12445, A7U43_27300.
6. D-Fructose 1,6-bisphosphate => D-Fructose 6-phosphate. D-Fructose 1,6-bisphosphate + H2O <=> D-Fructose 6-phosphate + Orthophosphate (R00762, EC 3.1.3.11). Catalysed by fructose-1,6-bisphosphatase II: A7U43_09290.
7. D-Fructose 6-phosphate + D-Glyceraldehyde 3-phosphate <=> D-Erythrose 4-phosphate + D-Xylulose 5-phosphate (R01067, EC 2.2.1.1). Catalysed by transketolase: A7U43_17535.
8. D-Erythrose 4-phosphate + Glycerone phosphate => Sedoheptulose 1,7-bisphosphate. Sedoheptulose 1,7-bisphosphate <=> Glycerone phosphate + D-Erythrose 4-phosphate (R01829, EC 4.1.2.13). Catalysed by fructose-bisphosphate aldolase, class II: A7U43_03505, A7U43_12445, A7U43_27300.
9. From the product of step 7: D-Erythrose 4-phosphate + D-Fructose 6-phosphate => Sedoheptulose 7-phosphate + D-Glyceraldehyde 3-phosphate. Sedoheptulose 7-phosphate + D-Glyceraldehyde 3-phosphate <=> D-Erythrose 4-phosphate + D-Fructose 6-phosphate (R08575, EC 2.2.1.2). Catalysed by transaldolase: A7U43_17540.
10. From the product of step 8: Sedoheptulose 1,7-bisphosphate => Sedoheptulose 7-phosphate. Reaction R01845.
11. Sedoheptulose 7-phosphate + D-Glyceraldehyde 3-phosphate <=> D-Ribose 5-phosphate + D-Xylulose 5-phosphate (R01641, EC 2.2.1.1). Catalysed by transketolase: A7U43_17535.
12. D-Ribose 5-phosphate <=> D-Ribulose 5-phosphate (R01056, EC 5.3.1.6). Catalysed by ribose 5-phosphate isomerase B: A7U43_11930.
13. From the product of step 11: D-Xylulose 5-phosphate => D-Ribulose 5-phosphate. D-Ribulose 5-phosphate <=> D-Xylulose 5-phosphate (R01529, EC 5.1.3.1). Catalysed by ribulose-phosphate 3-epimerase: A7U43_17700.
14. D-Ribulose 5-phosphate => D-Ribulose 1,5-bisphosphate. Reaction R01523.

This pathway is Carbon fixation in photosynthetic organisms - Mycobacterium adipatum.
KEGG pathway madi00710
Class: Metabolism > Energy metabolism

Modules complete in this genome:
* CAM (Crassulacean acid metabolism), dark (M00168)
